Path2Models BMID000000141541: Phenylalanine, tyrosine and tryptophan biosynthesis
Organism: Drosophila willistoni
8 reactions and 4 genes.
The model assigns no subsystems; reactions are grouped by the KEGG pathway of their KEGG reaction, so a group may be only a fragment of its pathway. Arrows are two-way because the pipeline did not curate directions.

- 2-oxoglutarate + L-phenylalanine <-> keto-phenylpyruvate + L-glutamate in the intracellular. L-Phenylalanine:2-oxoglutarate aminotransferase (EC 2.6.1.1, 2.6.1.24, 2.6.1.42, 2.6.1.5, 2.6.1.57, 2.6.1.58, 2.6.1.60, 2.6.1.7, 2.6.1.9), encoded by Tat or Got1 or Got2.
- 2-oxoglutarate + L-tyrosine zwitterion <-> 3-(4-hydroxyphenyl)pyruvate + L-glutamate in the intracellular. L-tyrosine:2-oxoglutarate aminotransferase (EC 2.6.1.1, 2.6.1.5, 2.6.1.57, 2.6.1.9), encoded by Tat or Got1 or Got2.
- H(+) + H2O + dioxygen + L-tyrosine zwitterion <-> H(+) + NH4(+) + 3-(4-hydroxyphenyl)pyruvate + hydrogen peroxide in the intracellular. L-Tyrosine:oxygen oxidoreductase (deaminating) (EC 1.4.3.2), encoded by Tat or Got1 or Got2.
- pyruvate + L-tyrosine zwitterion <-> 3-(4-hydroxyphenyl)pyruvate + L-alanine zwitterion in the intracellular. L-tyrosine:pyruvate aminotransferase (EC 2.6.1.58), encoded by Tat or Got1 or Got2.
- pyruvate + L-phenylalanine <-> keto-phenylpyruvate + L-alanine zwitterion in the intracellular. L-phenylalanine:pyruvate aminotransferase (EC 2.6.1.58), encoded by Tat or Got1 or Got2.
- H2O + NAD(+) + L-phenylalanine <-> H(+) + NADH(2-) + NH4(+) + keto-phenylpyruvate in the intracellular. L-phenylalanine:NAD+ oxidoreductase (deaminating) (EC 1.4.1.20, 1.4.1.9), encoded by Tat or Got1 or Got2.
- H2O + dioxygen + L-phenylalanine <-> NH4(+) + keto-phenylpyruvate + hydrogen peroxide in the intracellular. L-Phenylalanine:oxygen oxidoreductase (deaminating) (EC 1.4.3.2), encoded by Tat or Got1 or Got2.
- 5,6,7,8-tetrahydrobiopterin + dioxygen + L-phenylalanine <-> H2O + D-erythro-7,8-dihydrobiopterin + L-tyrosine zwitterion in the intracellular. L-Phenylalanine,tetrahydrobiopterin:oxygen oxidoreductase (4-hydroxylating) (EC 1.14.16.1), encoded by LOC6643178.

Genes: Tat, Got1, Got2, LOC6643178